Pathway: Starch and sucrose metabolism - Dreissena polymorpha (zebra mussel)
KEGG pathway dpol00500
Organism: Dreissena polymorpha (zebra mussel) (Eukaryotes > Animals > other Protostomes > Mollusks)
Projected from a reference pathway through KEGG orthologs, so not all of it need apply to this organism.
Class: Metabolism > Carbohydrate metabolism

[Glycogen biosynthesis, glucose-1P => glycogen/starch (module M00854, complete in this genome)]
(1) D-Glucose 1-phosphate => UDP-glucose. UTP + D-Glucose 1-phosphate <=> Diphosphate + UDP-glucose (R00289, EC 2.7.7.9). Catalysed by UTP--glucose-1-phosphate uridylyltransferase: 127873240.
(2) UDP-glucose => Amylose. UDP-glucose + Amylose <=> UDP + Amylose (R00292, EC 2.4.1.11). Catalysed by glycogen synthase: 127841365; glycogenin: 127834097.
(3) From the substrate of step 1: D-Glucose 1-phosphate => ADP-glucose. Reaction R00948. No gene is listed for this step.
(4) ADP-glucose => Amylose. Reaction R02421. No gene is listed for this step.
(5) Amylose <=> Starch (R02110, EC 2.4.1.18). Catalysed by 1,4-alpha-glucan branching enzyme: 127834963, 127835111.

[Further reactions]
- Starch => D-Glucose 1-phosphate. Starch + Orthophosphate <=> Amylose + D-Glucose 1-phosphate (R02111, EC 2.4.1.1). Catalysed by glycogen phosphorylase: 127873450, 127873451; glycogen debranching enzyme: 127842912.
- D-Glucose => D-Glucose 6-phosphate. ATP + D-Glucose <=> ADP + D-Glucose 6-phosphate (R00299, EC 2.7.1.1). Catalysed by hexokinase: 127852834, 127852836, 127857141.
- D-Glucose 6-phosphate => D-Glucose. D-Glucose 6-phosphate + H2O <=> D-Glucose + Orthophosphate (R00303, EC 3.1.3.9). Catalysed by glucose-6-phosphatase: 127859499.
- alpha,alpha-Trehalose => D-Glucose. alpha,alpha-Trehalose + H2O <=> 2 D-Glucose (R00010, EC 3.2.1.28). Catalysed by alpha,alpha-trehalase: 127847565, 127849306.
- D-Glucose 6-phosphate <=> D-Fructose 6-phosphate (R00771, EC 5.3.1.9). Catalysed by glucose-6-phosphate isomerase: 127845154.
- Cellobiose => D-Glucose. Cellobiose + H2O <=> 2 D-Glucose (R00306, EC 3.2.1.21). Catalysed by beta-glucosidase: 127850818, 127852358.
- Cellulose => Cellodextrin. Cellulose + H2O <=> Cellulose + Cellodextrin (R11307, EC 3.2.1.4). Catalysed by endoglucanase: 127866176, 127850403.
- Cellodextrin => Cellobiose + D-Glucose. Cellodextrin + (n-2) H2O <=> (n-2) D-Glucose + Cellobiose (R02887, EC 3.2.1.21). Catalysed by beta-glucosidase: 127850818, 127852358.
- Cellodextrin <=> Cellobiose (R11308, EC 3.2.1.4). Catalysed by endoglucanase: 127866176, 127850403.
- Starch => D-Glucose. Starch + H2O <=> D-Glucose + Starch (R01790, EC 3.2.1.3). Catalysed by maltase-glucoamylase: 127861997.
- Starch <=> Dextrin + Maltose (R02112, EC 3.2.1.1). Catalysed by alpha-amylase: 127835004, 127875398, 127875400, 127875401, 127857632.
- Maltose => D-Glucose. Maltose + H2O <=> 2 D-Glucose (R00028, EC 3.2.1.20). Catalysed by maltase-glucoamylase: 127861997; lysosomal alpha-glucosidase: 127866390, 127866586.
- Dextrin => D-Glucose. Dextrin + H2O <=> D-Glucose + Dextrin (R01791, EC 3.2.1.3). Catalysed by maltase-glucoamylase: 127861997.
- Maltodextrin => Maltose. Maltodextrin + H2O <=> Maltose (R11262, EC 3.2.1.1). Catalysed by alpha-amylase: 127835004, 127875398, 127875400, 127875401, 127857632.
- Sucrose => D-Glucose + D-Fructose. Sucrose + H2O <=> D-Fructose + D-Glucose (R00801, EC 3.2.1.20). Catalysed by maltase-glucoamylase: 127861997; lysosomal alpha-glucosidase: 127866390, 127866586.
- D-Fructose => D-Fructose 6-phosphate. ATP + D-Fructose <=> ADP + D-Fructose 6-phosphate (R00760, EC 2.7.1.1). Catalysed by hexokinase: 127852834, 127852836, 127857141.
- beta-D-Glucoside => D-Glucose. beta-D-Glucoside + H2O <=> D-Glucose + ROH (R03527, EC 3.2.1.21). Catalysed by beta-glucosidase: 127850818, 127852358.

[Other genes on the map]
- 127877249: phosphopentomutase-like [K15779; EC 5.4.2.2, 5.4.2.7]
- 127877771: phosphopentomutase-like [K15779; EC 5.4.2.2, 5.4.2.7]

[Modules complete in this genome]
- Glycogen degradation, glycogen => glucose-6P (M00855)
- Glycogen biosynthesis, glucose-1P => glycogen/starch (M00854)
